MapMan bin: Photosynthesis > photophosphorylation > linear electron flow > ferredoxin electron carrier activities > ferredoxin (FdC) targeted to non-NADP reduction
Species: Spirodela polyrhiza
Database: MapMan bin assignment (MapMan store resource 545)
Identifier: 1.1.5.1.2
Parent bin: Photosynthesis > photophosphorylation > linear electron flow > ferredoxin electron carrier activities

Genes assigned to this bin (1):
- spipo3g0081600
